Organism: Inquilinus limosus. Proteins placed by automatic annotation (unreviewed entries).

Member: alpha,alpha-trehalose-phosphate synthase (UDP-forming) (EC 2.4.1.15). Genes: BWR60_16270 (A0A211ZLU8)
  D-glucose 6-phosphate + UDP-alpha-D-glucose = alpha,alpha-trehalose 6-phosphate + UDP + H(+) [RHEA:18889]
Member: trehalose-phosphatase (EC 3.1.3.12). Genes: BWR60_16275 (A0A211ZM34)
  alpha,alpha-trehalose 6-phosphate + H2O = alpha,alpha-trehalose + phosphate [RHEA:23420]
Other members. Genes: BWR60_27120 (A0A211ZFF1)

Pathway: trehalose biosynthesis (glycan biosynthesis) in Inquilinus limosus.
